Organism: Pontibacter ramchanderi. Proteins placed by automatic annotation (unreviewed entries).

Member: alpha,alpha-trehalose-phosphate synthase (UDP-forming) (EC 2.4.1.15). Genes: BD749_2690 (A0A2N3U7X9)
  D-glucose 6-phosphate + UDP-alpha-D-glucose = alpha,alpha-trehalose 6-phosphate + UDP + H(+) [RHEA:18889]
Member: trehalose-phosphatase (EC 3.1.3.12). Genes: BD749_0627 (A0A2N3V224)
  alpha,alpha-trehalose 6-phosphate + H2O = alpha,alpha-trehalose + phosphate [RHEA:23420]
Other members. Genes: BD749_2695 (A0A2N3U822), BD749_0049 (A0A2N3V0H0)

Pathway: trehalose biosynthesis (glycan biosynthesis) in Pontibacter ramchanderi.
